Organism: Solanum tuberosum
Source: MapMan bin assignment (PLAZA 5.0)

Transcription (2):
LOC102599812, LOC102600204

Post-transcriptional modification (18):
LOC102578573, LOC102579299, LOC102580709, LOC102583911, LOC102584645, LOC102585448, LOC102586015, LOC102588744, LOC102591435, LOC102595371, LOC102595894, LOC102596957, LOC102597209, LOC102598434, LOC102599911, LOC102601559, LOC102605279, PGSC0003DMG400020916

Processing factor (1):
- LOC102587021 (pumilio homolog 23)

Processing factor (1):
- LOC102600516 (uncharacterized LOC102600516)

Processing factor (1):
- LOC102580366 (ribosomal RNA processing protein 1 homolog)

RNA helicase (1):
- LOC102586674 (DEAD-box ATP-dependent RNA helicase 57)

RNA endonuclease (1):
LOC102602793

ITS1 removal (4):
- LOC102604907 (uncharacterized LOC102604907)
- LOC102598034 (RNA-binding protein NOB1-like)
- PGSC0003DMG400005819
- LOC102594267

ITS2 removal (3):
- LOC102599960 (uncharacterized LOC102599960)
- LOC102600058 (pumilio homolog 24)
- LOC102602136 (polynucleotide 5'-hydroxyl-kinase NOL9)

MapMan bin: Protein biosynthesis > ribosome biogenesis > rRNA biosynthesis
Identifier: 17.1.1
Parent bin: Protein biosynthesis > ribosome biogenesis
Child terms with annotated genes: Protein biosynthesis > ribosome biogenesis > rRNA biosynthesis > rRNA transcription (2); Protein biosynthesis > ribosome biogenesis > rRNA biosynthesis > post-transcriptional rRNA modification (18); Protein biosynthesis > ribosome biogenesis > rRNA biosynthesis > rRNA processing factor (APUM23) (1); Protein biosynthesis > ribosome biogenesis > rRNA biosynthesis > rRNA processing factor (IRP1) (1); Protein biosynthesis > ribosome biogenesis > rRNA biosynthesis > rRNA processing factor (RRP1) (1); Protein biosynthesis > ribosome biogenesis > rRNA biosynthesis > RNA helicase (ROK1) (1); Protein biosynthesis > ribosome biogenesis > rRNA biosynthesis > RNA endonuclease (FCF1) (1); Protein biosynthesis > ribosome biogenesis > rRNA biosynthesis > ITS1 rRNA removal (4); Protein biosynthesis > ribosome biogenesis > rRNA biosynthesis > ITS2 rRNA removal (3)
